Dimethylallyl diphosphate biosynthesis in Catellatospora chokoriensis

Class: Isoprenoid biosynthesis. Proteins placed by automatic annotation (unreviewed entries).

Sub-pathway: dimethylallyl diphosphate from (2E)-4-hydroxy-3-methylbutenyl diphosphate
Step 1 of 1: 4-hydroxy-3-methylbut-2-enyl diphosphate reductase (EC 1.17.7.4). Genes: ispH (Cch02nite_18140, A0A8J3NRQ0)
  isopentenyl diphosphate + 2 oxidized [2Fe-2S]-[ferredoxin] + H2O = (2E)-4-hydroxy-3-methylbut-2-enyl diphosphate + 2 reduced [2Fe-2S]-[ferredoxin] + 2 H(+) [RHEA:24488]
  dimethylallyl diphosphate + 2 oxidized [2Fe-2S]-[ferredoxin] + H2O = (2E)-4-hydroxy-3-methylbut-2-enyl diphosphate + 2 reduced [2Fe-2S]-[ferredoxin] + 2 H(+) [RHEA:24825]

Sub-pathway: dimethylallyl diphosphate from isopentenyl diphosphate
Step 1 of 1: isopentenyl-diphosphate Delta-isomerase (EC 5.3.3.2). Genes: idi (Cch02nite_77660, A0A8J3K093)
  isopentenyl diphosphate = dimethylallyl diphosphate [RHEA:23284]
